A KEGG organism pathway
Organism: Nitrospira defluvii (Prokaryotes > Bacteria > Nitrospirota > Nitrospira)
Genes are placed on KEGG's reference pathway by orthology. The organism may not use every step.

Reaction sequence 1
1. L-Serine <=> O-Acetyl-L-serine. L-Serine + Acetyl-CoA <=> O-Acetyl-L-serine + CoA (R00586, EC 2.3.1.30). Catalysed by serine O-acetyltransferase: NIDE2398, cysE (NIDE2975), NIDE3328.
2. O-Acetyl-L-serine + Hydrogen sulfide => L-Cysteine. O-Acetyl-L-serine + Hydrogen sulfide <=> L-Cysteine + Acetate (R00897, EC 2.5.1.47). Catalysed by cysteine synthase: cysK (NIDE1821).

Reaction sequence 2 (genes listed for only part of it)
1. L-Aspartate => 4-Phospho-L-aspartate. ATP + L-Aspartate <=> ADP + 4-Phospho-L-aspartate (R00480, EC 2.7.2.4). Catalysed by aspartate kinase: lysC (NIDE4111).
2. 4-Phospho-L-aspartate => L-Aspartate 4-semialdehyde. L-Aspartate 4-semialdehyde + Orthophosphate + NADP+ <=> 4-Phospho-L-aspartate + NADPH + H+ (R02291, EC 1.2.1.11). Catalysed by aspartate-semialdehyde dehydrogenase: asd (NIDE1007).
3. L-Aspartate 4-semialdehyde <=> L-Homoserine. L-Homoserine + NAD+ <=> L-Aspartate 4-semialdehyde + NADH + H+ (R01773, EC 1.1.1.3). Catalysed by homoserine dehydrogenase: hom (NIDE4114). Alternatively: L-Homoserine + NADP+ <=> L-Aspartate 4-semialdehyde + NADPH + H+ (R01775, EC 1.1.1.3). Catalysed by homoserine dehydrogenase: hom.
4. L-Homoserine <=> O-Succinyl-L-homoserine. Reaction R01777. No gene is listed for this step.
5. O-Succinyl-L-homoserine => L-Cystathionine. Reaction R03260. No gene is listed for this step.
6. From the product of step 3: L-Homoserine => O-Phospho-L-homoserine. Reaction R01771. No gene is listed for this step.
7. O-Phospho-L-homoserine => L-Cystathionine. Reaction R13363. No gene is listed for this step.
8. L-Cystathionine => L-Homocysteine. Reaction R01286. No gene is listed for this step.
9. L-Homocysteine => L-Methionine. 5-Methyltetrahydrofolate + L-Homocysteine <=> Tetrahydrofolate + L-Methionine (R00946, EC 2.1.1.13). Catalysed by 5-methyltetrahydrofolate--homocysteine methyltransferase: metH (NIDE1868).

Reaction sequence 3 (genes listed for only part of it)
1. L-Methionine => S-Adenosyl-L-methionine. Orthophosphate + Diphosphate + S-Adenosyl-L-methionine <=> ATP + L-Methionine + H2O (R00177, EC 2.5.1.6). Catalysed by S-adenosylmethionine synthetase: metK (NIDE0846).
2. S-Adenosyl-L-methionine => S-Adenosyl-L-homocysteine. Reaction R04858. No gene is listed for this step.
3. S-Adenosyl-L-homocysteine => L-Homocysteine. S-Adenosyl-L-homocysteine + H2O <=> Adenosine + L-Homocysteine (R00192, EC 3.13.2.1). Catalysed by adenosylhomocysteinase: ahcY (NIDE0845).
4. L-Serine + L-Homocysteine => L-Cystathionine. Reaction R01290. No gene is listed for this step.

Further reactions
* 5'-Methylthioadenosine => 5-Methylthio-D-ribose. 5'-Methylthioadenosine + H2O <=> Adenine + 5-Methylthio-D-ribose (R01401, EC 3.2.2.9). Catalysed by adenosylhomocysteine nucleosidase: NIDE0862.
* 5'-Methylthioadenosine => S-Methyl-5-thio-D-ribose 1-phosphate. 5'-Methylthioadenosine + Orthophosphate <=> Adenine + S-Methyl-5-thio-D-ribose 1-phosphate (R01402, EC 2.4.2.28). Catalysed by 5'-methylthioadenosine phosphorylase: NIDE3354; purine-nucleoside/S-methyl-5'-thioadenosine phosphorylase / adenosine deaminase: NIDE0768.
* S-Methyl-5-thio-D-ribose 1-phosphate <=> S-Methyl-5-thio-D-ribulose 1-phosphate (R04420, EC 5.3.1.23). Catalysed by methylthioribose-1-phosphate isomerase: mtnA (NIDE2731).
* S-Adenosyl-L-homocysteine => S-Ribosyl-L-homocysteine. S-Adenosyl-L-homocysteine + H2O <=> S-Ribosyl-L-homocysteine + Adenine (R00194, EC 3.2.2.9). Catalysed by adenosylhomocysteine nucleosidase: NIDE0862.
* S-Methyl-5-thio-D-ribulose 1-phosphate <=> S-Methyl-1-thio-D-xylulose 5-phosphate (R12718, EC 5.3.3.23). Catalysed by S-methyl-5-thioribulose 1-phosphate isomerase: rlp (NIDE1881).
* L-Aspartate 4-semialdehyde => L-Homocysteine. Hydrogen sulfide + L-Aspartate 4-semialdehyde + 2 Reduced ferredoxin + 2 H+ <=> L-Homocysteine + H2O + 2 Oxidized ferredoxin (R12505, EC 2.8.1.16). Catalysed by L-aspartate semialdehyde sulfurtransferase ferredoxin: NIDE1240.
* 2-Oxobutanoate <=> (S)-2-Aminobutanoate. (S)-2-Aminobutanoate + 2-Oxoglutarate <=> 2-Oxobutanoate + L-Glutamate (R10991, EC 2.6.1.42). Catalysed by branched-chain amino acid aminotransferase: ilvE (NIDE1103), NIDE3737.
* 3-Sulfino-L-alanine => 3-Sulfinylpyruvate. 3-Sulfino-L-alanine + 2-Oxoglutarate <=> 3-Sulfinylpyruvate + L-Glutamate (R02619, EC 2.6.1.1). Catalysed by aspartate aminotransferase: aspC (NIDE2567).
* Mercaptopyruvate => Pyruvate. Mercaptopyruvate + Thioredoxin <=> Hydrogen sulfide + Pyruvate + Thioredoxin disulfide (R03105, EC 2.8.1.2). Catalysed by thiosulfate/3-mercaptopyruvate sulfurtransferase: NIDE3220.
* L-Cysteine <=> Mercaptopyruvate. L-Cysteine + 2-Oxoglutarate <=> Mercaptopyruvate + Glutamate (R00896, EC 2.6.1.1). Catalysed by aspartate aminotransferase: aspC.
* L-Cysteate <=> 3-Sulfopyruvate. L-Cysteate + 2-Oxoglutarate <=> 3-Sulfopyruvate + L-Glutamate (R02433, EC 2.6.1.1). Catalysed by aspartate aminotransferase: aspC.
* 3-Phosphonooxypyruvate <=> 3-Phospho-D-glycerate. 3-Phospho-D-glycerate + NAD+ <=> 3-Phosphonooxypyruvate + NADH + H+ (R01513, EC 1.1.1.95). Catalysed by D-3-phosphoglycerate dehydrogenase / 2-oxoglutarate reductase: serA (NIDE3443).
* O-Phospho-L-serine => L-Cysteine. O-Phospho-L-serine + Hydrogen sulfide <=> L-Cysteine + Orthophosphate (R07274, EC 2.5.1.47). Catalysed by cysteine synthase: cysK.
* (2R)-3-Sulfolactate <=> 3-Sulfopyruvate. (2R)-3-Sulfolactate + NAD+ <=> 3-Sulfopyruvate + NADH + H+ (R07136, EC 1.1.1.37). Catalysed by malate dehydrogenase: mdh (NIDE3562).

Compounds on the reference map, across all species
S-Adenosyl-L-methionine; S-Adenosyl-L-homocysteine; Pyruvate; L-Alanine; L-Aspartate; Glutathione; Sulfate; L-Serine; L-Methionine; Sulfite; L-Cysteine; 2-Oxobutanoate; L-Homocysteine; 5'-Methylthioadenosine; 3-Phospho-D-glycerate; L-Homoserine; Hydrogen sulfide; Methanethiol; L-Aspartate 4-semialdehyde; L-Cystine; L-Cysteate; 3-Sulfino-L-alanine; D-Cysteine; Mercaptopyruvate; O-Acetyl-L-serine; O-Phospho-L-serine; O-Acetyl-L-homoserine; O-Phospho-L-homoserine; O-Succinyl-L-homoserine; S-Adenosylmethioninamine; 4-Methylthio-2-oxobutanoic acid; 1-Aminocyclopropane-1-carboxylate; L-Homocystine; Thiocysteine; Dehydroalanine; L-Cystathionine; (S)-2-Aminobutanoate; L-Methionine S-oxide; 4-Phospho-L-aspartate; 5-Methylthio-D-ribose; N-Formylmethionine; 3-Phosphonooxypyruvate; S-Inosyl-L-homocysteine; S-Ribosyl-L-homocysteine; S-Methyl-5-thio-D-ribose 1-phosphate; S-Methyl-5-thio-D-ribulose 1-phosphate; Nicotianamine; Aminoacyl-L-methionine; S-Glutathionyl-L-cysteine; 3-Sulfinylpyruvate; 3-Sulfopyruvate; 3-Mercaptolactate; S-Sulfo-L-cysteine; Ethylene; 3-(Methylthio)propanoate; Sulfur dioxide; 1-Deoxy-D-xylulose 5-phosphate; HSO3-; (S)-3-Sulfolactate; (2R)-3-Sulfolactate; 1,2-Dihydroxy-5-(methylthio)pent-1-en-3-one; 2,3-Diketo-5-methylthiopentyl-1-phosphate; 2-Hydroxy-3-keto-5-methylthiopentenyl-1-phosphate; N-Acyl-L-homoserine lactone; 5'-S-Methyl-5'-thioinosine; gamma-L-Glutamyl-L-2-aminobutyrate; Ophthalmate; S-Methyl-1-thio-D-xylulose 5-phosphate

This pathway is Cysteine and methionine metabolism - Nitrospira defluvii.
KEGG pathway nde00270
Class: Metabolism > Amino acid metabolism

Cysteine and methionine are sulfur-containing amino acids. Cysteine is synthesized from serine through different pathways in different organism groups. In bacteria and plants, cysteine is converted from serine (via acetylserine) by transfer of hydrogen sulfide. In animals, methionine-derived homocysteine is used as sulfur source and its condensation product with serine (cystathionine) is converted to cysteine. Cysteine is metabolized to pyruvate in multiple routes. Methionine is an essential amino acid, which animals cannot synthesize. In bacteria and plants, methionine is synthesized from aspartate. S-Adenosylmethionine (SAM), synthesized from methionine and ATP, is a methyl group donor in many important transfer reactions including DNA methylation for regulation of gene expression. SAM may also be used to regenerate methionine in the methionine salvage pathway.

Modules complete in this genome
* Cysteine biosynthesis, serine => cysteine (M00021)

Related pathways
* Glycolysis / Gluconeogenesis; Alanine, aspartate and glutamate metabolism; Glycine, serine and threonine metabolism; Valine, leucine and isoleucine biosynthesis; Taurine and hypotaurine metabolism; Glutathione metabolism; Pyruvate metabolism; Propanoate metabolism; Pantothenate and CoA biosynthesis; Terpenoid backbone biosynthesis; Sulfur metabolism
